Sterol Biosynthesis in Lactobacillus malefermentans DSM 5705 KCTC 3548
Subsystem of EMBL GEMs Lactobacillus malefermentans DSM 5705 KCTC 3548, a genome-scale metabolic model of Lactobacillus malefermentans DSM 5705 KCTC 3548. It holds 6 reactions and 3 genes.
The model file names no subsystems; reactions are grouped by the subsystem or pathway that their identifiers have in BiGG, VMH, KEGG or MetaCyc, so a group may be only a fragment of its pathway.

1. Mevalonate kinase  atp (MEVK1), EC 2.7.1.36
   ATP + R Mevalonate -> ADP + H+ + R 5 Phosphomevalonate  (cytosol)
   Genes: WP_029327541.1

2. Phosphomevalonate kinase (PMEVK), EC 2.7.4.2
   ATP + R 5 Phosphomevalonate -> ADP + R 5 Diphosphomevalonate  (cytosol)
   Genes: WP_010619847.1

3. Diphosphomevalonate decarboxylase (DPMVD), EC 4.1.1.33
   ATP + R 5 Diphosphomevalonate -> ADP + CO2 + Isopentenyl diphosphate + Phosphate  (cytosol)
   Genes: WP_010619846.1

4. Mevalonate kinase  ctp (MEVK2), EC 2.7.1.36
   CTP + R Mevalonate -> CDP + H+ + R 5 Phosphomevalonate  (cytosol)
   Genes: WP_029327541.1

5. Mevalonate kinase  gtp (MEVK3), EC 2.7.1.36
   GTP + R Mevalonate -> GDP + H+ + R 5 Phosphomevalonate  (cytosol)
   Genes: WP_029327541.1

6. Mevalonate kinase  utp (MEVK4), EC 2.7.1.36
   UTP + R Mevalonate -> H+ + UDP + R 5 Phosphomevalonate  (cytosol)
   Genes: WP_029327541.1

Genes: WP_010619846.1, WP_029327541.1, WP_010619847.1